Receptor: tlr2
Organism: Danio rerio

Ligands in cell-cell communication lists:
anxa2b: listed by ConnectomeDB2025; inferred from the human pair; PMID 26885373
bgna: listed by ConnectomeDB2025; inferred from the human pair; PMID 16025156
ccn1: listed by ConnectomeDB2025; inferred from the human pair; PMID 32144270
dcn: listed by ConnectomeDB2025; inferred from the human pair; PMID 22087031
hmgb1a: listed by ConnectomeDB2025; inferred from the human pair; PMID 19143470
hsp90b1: listed by ConnectomeDB2025; inferred from the human pair; PMID 11912201
hspa1b: listed by ConnectomeDB2025; inferred from the human pair; PMID 22528050
mbl2: listed by ConnectomeDB2025; inferred from the human pair; PMID 11724772, 16834340
prg4b: listed by ConnectomeDB2025; inferred from the human pair; PMID 26643105
rnasel4: listed by ConnectomeDB2025; inferred from the human pair; PMID 18195069
s100s: listed by ConnectomeDB2025; inferred from the human pair; PMID 26329314
saa: listed by ConnectomeDB2025; inferred from the human pair; PMID 18566366
vcanb: listed by ConnectomeDB2025; inferred from the human pair; PMID 19122641
wnt5a: listed by ConnectomeDB2025; inferred from the human pair; PMID 31098409